Selenocysteinyl-tRNA(Sec) biosynthesis in Rhadina sibilatrix

Class: Aminoacyl-tRNA biosynthesis. Proteins placed by automatic annotation (unreviewed entries).

Sub-pathway: selenocysteinyl-tRNA(Sec) from L-seryl-tRNA(Sec) (archaeal/eukaryal route)
Step 2 of 2: O-phospho-L-seryl-tRNA(Sec):L-selenocysteinyl-tRNA synthase (EC 2.9.1.2). Genes: Sepsecs (RHASIB_R03500, A0A7L2MGN2)
  O-phospho-L-seryl-tRNA(Sec) + selenophosphate + H2O = L-selenocysteinyl-tRNA(Sec) + 2 phosphate [RHEA:25041]
